L-lysine degradation via saccharopine pathway in Candidatus Propionivibrio aalborgensis

Class: Amino-acid degradation. Proteins placed by automatic annotation (unreviewed entries).

Sub-pathway: glutaryl-CoA from L-lysine
Step 6 of 6: dihydrolipoyllysine-residue succinyltransferase (EC 2.3.1.61). Genes: sucB (PROAA_2080006, A0A1A8XPI6)
  N(6)-[(R)-dihydrolipoyl]-L-lysyl-[protein] + succinyl-CoA = N(6)-[(R)-S(8)-succinyldihydrolipoyl]-L-lysyl-[protein] + CoA [RHEA:15213]
